FoF1-type ATP synthase in Candidatus Aminicenantes bacterium

Genome GCA_020344415.1 (Other_Bacteria); 9 of 12 orthologous groups present.

- AtpA, FoF1-type ATP synthase, alpha subunit (COG0056; EC 7.1.2.2): JSV96_13625 (UCC38843.1, 505 aa)
- AtpD, FoF1-type ATP synthase, beta subunit (COG0055; EC 7.1.2.2): JSV96_13635 (UCC38845.1, 508 aa)
- AtpG, FoF1-type ATP synthase, gamma subunit (COG0224; EC 7.1.2.2): JSV96_13630 (UCC38844.1, 288 aa)
- AtpH, FoF1-type ATP synthase, delta subunit (COG0712; EC 7.1.2.2): JSV96_13620 (UCC38842.1, 180 aa)
- AtpC, FoF1-type ATP synthase, epsilon subunit (COG0355; EC 7.1.2.2): JSV96_13640 (UCC38846.1, 94 aa)
- AtpB, FoF1-type ATP synthase, membrane subunit a (COG0356; EC 7.1.2.2): JSV96_16985 (UCC39455.1, 248 aa)
- AtpF, FoF1-type ATP synthase, membrane subunit b or b' (COG0711; EC 7.1.2.2): JSV96_13610 (UCC38840.1, 138 aa), JSV96_13615 (UCC38841.1, 192 aa)
- AtpE, FoF1-type ATP synthase, membrane subunit c/Archaeal/vacuolar-type H+-ATPase, subunit K (COG0636; EC 7.1.2.2): JSV96_16980 (UCC39454.1, 113 aa)
- AtpZ, FoF1-type ATP synthase AtpZ/Atp1/AtpQ subunit, putative Ca2+/Mg2+ transporter (COG5336; EC 7.1.2.2): JSV96_16995 (UCC39457.1, 74 aa)
Not found in this genome: AtpI (COG3312), Atp1 (COG5756), AtpR (COG5757)
